Organism: Rheinheimera tangshanensis. Proteins placed by automatic annotation (unreviewed entries).

Sub-pathway: isopentenyl diphosphate from 1-deoxy-D-xylulose 5-phosphate
Step 1 of 6: 1-deoxy-D-xylulose-5-phosphate reductoisomerase (EC 1.1.1.267). Genes: ispC (FU839_14410, A0A5C8LTE2)
  2-C-methyl-D-erythritol 4-phosphate + NADP(+) = 1-deoxy-D-xylulose 5-phosphate + NADPH + H(+) [RHEA:13717]
Step 2 of 6: 2-C-methyl-D-erythritol 4-phosphate cytidylyltransferase (EC 2.7.7.60). Genes: ispD (FU839_00845, A0A5C8M610)
  2-C-methyl-D-erythritol 4-phosphate + CTP + H(+) = 4-CDP-2-C-methyl-D-erythritol + diphosphate [RHEA:13429]
Step 3 of 6: 4-(cytidine 5'-diphospho)-2-C-methyl-D-erythritol kinase (EC 2.7.1.148). Genes: ispE (FU839_09440, A0A5C8M114)
  4-CDP-2-C-methyl-D-erythritol + ATP = 4-CDP-2-C-methyl-D-erythritol 2-phosphate + ADP + H(+) [RHEA:18437]
Step 4 of 6: 2-C-methyl-D-erythritol 2,4-cyclodiphosphate synthase (EC 4.6.1.12). Genes: ispF (FU839_00840, A0A5C8M608)
  4-CDP-2-C-methyl-D-erythritol 2-phosphate = 2-C-methyl-D-erythritol 2,4-cyclic diphosphate + CMP [RHEA:23864]
Step 5 of 6: (E)-4-hydroxy-3-methylbut-2-enyl-diphosphate synthase (flavodoxin) (EC 1.17.7.3). Genes: ispG (FU839_08895, A0A5C8LVD9)
  (2E)-4-hydroxy-3-methylbut-2-enyl diphosphate + oxidized [flavodoxin] + H2O + 2 H(+) = 2-C-methyl-D-erythritol 2,4-cyclic diphosphate + reduced [flavodoxin] [RHEA:43604]
Step 6 of 6: 4-hydroxy-3-methylbut-2-enyl diphosphate reductase (EC 1.17.7.4). Genes: ispH (FU839_09055, A0A5C8LX13)
  isopentenyl diphosphate + 2 oxidized [2Fe-2S]-[ferredoxin] + H2O = (2E)-4-hydroxy-3-methylbut-2-enyl diphosphate + 2 reduced [2Fe-2S]-[ferredoxin] + 2 H(+) [RHEA:24488]
  dimethylallyl diphosphate + 2 oxidized [2Fe-2S]-[ferredoxin] + H2O = (2E)-4-hydroxy-3-methylbut-2-enyl diphosphate + 2 reduced [2Fe-2S]-[ferredoxin] + 2 H(+) [RHEA:24825]

Pathway: isopentenyl diphosphate biosynthesis via DXP pathway (isoprenoid biosynthesis) in Rheinheimera tangshanensis.
